# Arginine biosynthesis - Drosophila sechellia
KEGG pathway dse00220
Organism: Drosophila sechellia (Eukaryotes > Animals > Insects > Diptera)
Projected from a reference pathway through KEGG orthologs, so not all of it need apply to this organism.
Class: Metabolism > Amino acid metabolism

[Ornithine-ammonia cycle (module M00978, partly present)]
(1) Ammonia => L-Glutamine. ATP + L-Glutamate + Ammonia <=> ADP + Orthophosphate + L-Glutamine (R00253, EC 6.3.1.2). Catalysed by glutamine synthetase: Gs1 (6617203), Gs2 (6619860).
(2) L-Glutamine => Carbamoyl phosphate. 2 ATP + L-Glutamine + HCO3- + H2O <=> 2 ADP + Orthophosphate + L-Glutamate + Carbamoyl phosphate (R00575, EC 6.3.5.5). Catalysed by carbamoyl-phosphate synthase / aspartate carbamoyltransferase / dihydroorotase: r (6617969).
(3) Carbamoyl phosphate => L-Citrulline. Reaction R01398. No gene is listed for this step.
(4) L-Citrulline => N-(L-Arginino)succinate. ATP + L-Citrulline + L-Aspartate <=> AMP + Diphosphate + N-(L-Arginino)succinate (R01954, EC 6.3.4.5). Catalysed by argininosuccinate synthase: Ass (6614138).
(5) N-(L-Arginino)succinate => L-Arginine. N-(L-Arginino)succinate <=> Fumarate + L-Arginine (R01086, EC 4.3.2.1). Catalysed by argininosuccinate lyase: Argl (6611760).
(6) L-Arginine => CO2 + Ammonia. Reaction R13308. No gene is listed for this step.

[Further reactions]
N-Acetylornithine => L-Ornithine. N-Acetylornithine + H2O <=> Acetate + L-Ornithine (R00669, EC 3.5.1.14). Catalysed by aminoacylase: 6606940, 6606941, 6607531, 6607532, 6607533, 6607534.
L-Arginine => L-Ornithine + Urea. L-Arginine + H2O <=> L-Ornithine + Urea (R00551, EC 3.5.3.1). Catalysed by arginase: arg (6615870).
L-Glutamate <=> Ammonia. L-Glutamate + NAD+ + H2O <=> 2-Oxoglutarate + Ammonia + NADH + H+ (R00243, EC 1.4.1.3). Catalysed by glutamate dehydrogenase (NAD(P)+): bb8 (6607561), Gdh (6607652).
L-Glutamate <=> Ammonia. L-Glutamate + NADP+ + H2O <=> 2-Oxoglutarate + Ammonia + NADPH + H+ (R00248, EC 1.4.1.3). Catalysed by glutamate dehydrogenase (NAD(P)+): bb8, Gdh.
L-Arginine <=> L-Citrulline. 2 L-Arginine + 4 Oxygen + 3 NADPH + 3 H+ <=> 2 Nitric oxide + 2 L-Citrulline + 3 NADP+ + 4 H2O (R00557, EC 1.14.13.39). Catalysed by nitric-oxide synthase, brain: Nos (6612066).
L-Glutamine => Ammonia. L-Glutamine + H2O <=> L-Glutamate + Ammonia (R00256, EC 3.5.1.2, 6.3.5.5). Catalysed by glutaminase: GLS (6608886); carbamoyl-phosphate synthase / aspartate carbamoyltransferase / dihydroorotase: r.
2-Oxoglutarate => L-Glutamate. L-Alanine + 2-Oxoglutarate <=> Pyruvate + L-Glutamate (R00258, EC 2.6.1.2). Catalysed by alanine transaminase: 6618670.
2-Oxoglutarate => L-Glutamate. L-Aspartate + 2-Oxoglutarate <=> Oxaloacetate + L-Glutamate (R00355, EC 2.6.1.1). Catalysed by aspartate aminotransferase, cytoplasmic: Got1 (6609379); aspartate aminotransferase, mitochondrial: Got2 (6617429).
